Organism: Rhodoplanes Z2-YC6860, genome GCF_001579845.1 (Alphaproteobacteria); 6 of 12 orthologous groups of one pathway present.

- RlmE, 23S rRNA U2552 (ribose-2'-O)-methylase RlmE/FtsJ (COG0293; EC 2.1.1.166): RHPLAN_RS24635 (WP_068023396.1, 231 aa)
  uridine(2552) in 23S rRNA + S-adenosyl-L-methionine = 2'-O-methyluridine(2552) in 23S rRNA + S-adenosyl-L-homocysteine + H(+)
- RlmH, 23S rRNA pseudoU1915 N3-methylase RlmH (COG1576; EC 2.1.1.177): RHPLAN_RS02815 (WP_068013633.1, 160 aa)
  pseudouridine(1915) in 23S rRNA + S-adenosyl-L-methionine = N(3)-methylpseudouridine(1915) in 23S rRNA + S-adenosyl-L-homocysteine + H(+)
- RlmJ, 23S rRNA A2030 N6-methylase RlmJ (COG2961; EC 2.1.1.266): RHPLAN_RS01025 (WP_198164671.1, 274 aa), RHPLAN_RS08470 (WP_068015942.1, 285 aa)
  adenosine(2030) in 23S rRNA + S-adenosyl-L-methionine = N(6)-methyladenosine(2030) in 23S rRNA + S-adenosyl-L-homocysteine + H(+)
- RlmM, 23S rRNA C2498 (ribose-2'-O)-methylase RlmM (COG2933; EC 2.1.1.186): RHPLAN_RS23180 (WP_068022568.1, 302 aa)
  cytidine(2498) in 23S rRNA + S-adenosyl-L-methionine = 2'-O-methylcytidine(2498) in 23S rRNA + S-adenosyl-L-homocysteine + H(+)
- RlmN, 23S rRNA A2503 and tRNA A37 adenine C2-methylase RlmN (COG0820; EC 2.1.1.192): RHPLAN_RS02210 (WP_068013439.1, 407 aa)
  (1) adenosine(2503) in 23S rRNA + 2 reduced [2Fe-2S]-[ferredoxin] + 2 S-adenosyl-L-methionine = 2-methyladenosine(2503) in 23S rRNA + 5'-deoxyadenosine + L-methionine + 2 oxidized [2Fe-2S]-[ferredoxin] + S-adenosyl-L-homocysteine. (2) adenosine(37) in tRNA + 2 reduced [2Fe-2S]-[ferredoxin] + 2 S-adenosyl-L-methionine = 2-methyladenosine(37) in tRNA + 5'-deoxyadenosine + L-methionine + 2 oxidized [2Fe-2S]-[ferredoxin] + S-adenosyl-L-homocysteine
- RluA, 23S rRNA- or tRNA-specific pseudouridine synthase RluA (COG0564; EC 5.4.99.28;EC 5.4.99.29): RHPLAN_RS02500 (WP_068013532.1, 256 aa), RHPLAN_RS22365 (WP_084245337.1, 342 aa), RHPLAN_RS32205 (WP_084246035.1, 358 aa)
  uridine(32) in tRNA = pseudouridine(32) in tRNA; uridine(746) in 23S rRNA = pseudouridine(746) in 23S rRNA
Not found in this genome: RlmF (COG3129), RlmK (COG1092), RlmL (COG0116), RlhA (COG0826), MrnC (COG1939), YhaM (COG3481)

Pathway or system: 23S rRNA modification.
